MapMan bin: Enzyme classification > EC_4 lyases > EC_4.4 carbon-sulfur lyase
Species: Aegilops tauschii
Database: MapMan bin assignment (PLAZA 5.0)
Identifier: 50.4.4
Parent bin: Enzyme classification > EC_4 lyases

Genes assigned to this bin (2):
- AET2Gv20107000
- AET7Gv20159400
